Myo-inositol degradation into D-glucuronate in Microdochium bolleyi

Class: Polyol metabolism. Proteins placed by automatic annotation (unreviewed entries).

Sub-pathway: D-glucuronate from myo-inositol
Step 1 of 1: inositol oxygenase (EC 1.13.99.1). Genes: Micbo1qcDRAFT_156831 (A0A136JD06)
  myo-inositol + O2 = D-glucuronate + H2O + H(+) [RHEA:23696]
